Pathway: One carbon pool by folate - Limnospira platensis
KEGG pathway arp00670
Organism: Limnospira platensis (Prokaryotes > Bacteria > Cyanobacteriota > Limnospira)
Genes are placed on KEGG's reference pathway by orthology. The organism may not use every step.
Class: Metabolism > Metabolism of cofactors and vitamins

## C1-unit interconversion, prokaryotes (module M00140, partly present)
(1) Tetrahydrofolate <=> 5,10-Methylenetetrahydrofolate. 5,10-Methylenetetrahydrofolate + Glycine + H2O <=> Tetrahydrofolate + L-Serine (R00945, EC 2.1.2.1). Catalysed by glycine hydroxymethyltransferase: glyA (NIES39_L06330).
(2) 5,10-Methylenetetrahydrofolate <=> 5,10-Methenyltetrahydrofolate. 5,10-Methylenetetrahydrofolate + NADP+ <=> 5,10-Methenyltetrahydrofolate + NADPH (R01220, EC 1.5.1.5). Catalysed by methylenetetrahydrofolate dehydrogenase (NADP+) / methenyltetrahydrofolate cyclohydrolase: folD (NIES39_J00830).
(3) 5,10-Methenyltetrahydrofolate <=> 10-Formyltetrahydrofolate. 5,10-Methenyltetrahydrofolate + H2O <=> 10-Formyltetrahydrofolate + H+ (R01655, EC 3.5.4.9). Catalysed by methylenetetrahydrofolate dehydrogenase (NADP+) / methenyltetrahydrofolate cyclohydrolase: folD.
(4) 10-Formyltetrahydrofolate <=> Tetrahydrofolate. Reaction R00943. No gene is listed for this step.

## Further reactions
5-Methyltetrahydrofolate <=> Tetrahydrofolate. 5-Methyltetrahydrofolate + L-Homocysteine <=> Tetrahydrofolate + L-Methionine (R00946, EC 2.1.1.13). Catalysed by 5-methyltetrahydrofolate--homocysteine methyltransferase: metH (NIES39_L00980).
Tetrahydrofolate <=> 5,10-Methylenetetrahydrofolate. [Protein]-S8-aminomethyldihydrolipoyllysine + Tetrahydrofolate <=> Dihydrolipoylprotein + 5,10-Methylenetetrahydrofolate + Ammonia (R04125, EC 2.1.2.10). Catalysed by glycine cleavage system T protein (aminomethyltransferase): gcvT (NIES39_R00160).
5,10-Methylenetetrahydrofolate <=> Tetrahydrofolate. 5,10-Methylenetetrahydrofolate + dUMP + NADPH + H+ <=> Tetrahydrofolate + dTMP + NADP+ (R06613, EC 2.1.1.148). Catalysed by thymidylate synthase (FAD): NIES39_Q01490.
5,10-Methylenetetrahydrofolate => 5-Methyltetrahydrofolate. 5-Methyltetrahydrofolate + NAD+ <=> 5,10-Methylenetetrahydrofolate + NADH + H+ (R07168, EC 1.5.1.54). Catalysed by methylenetetrahydrofolate reductase (NADH): NIES39_L05710.
5,10-Methenyltetrahydrofolate => Folinic acid. Folinic acid <=> 5,10-Methenyltetrahydrofolate + H2O (R02300, EC 2.1.2.10). Catalysed by glycine cleavage system T protein (aminomethyltransferase): gcvT.
Folinic acid => 5,10-Methenyltetrahydrofolate. ATP + Folinic acid + H+ <=> ADP + Orthophosphate + 5,10-Methenyltetrahydrofolate (R02301, EC 6.3.3.2). Catalysed by 5-formyltetrahydrofolate cyclo-ligase: NIES39_D01010.
5,10-Methenyltetrahydrofolate => Tetrahydrofolate. 5'-Phosphoribosylglycinamide + 5,10-Methenyltetrahydrofolate + H2O <=> 5'-Phosphoribosyl-N-formylglycinamide + Tetrahydrofolate (R04326, EC 2.1.2.2). Catalysed by phosphoribosylglycinamide formyltransferase 1: purN (NIES39_R01380).
10-Formyltetrahydrofolate => Tetrahydrofolate. 10-Formyltetrahydrofolate + H2O <=> Formate + Tetrahydrofolate (R00944, EC 3.5.1.10). Catalysed by formyltetrahydrofolate deformylase: purU (NIES39_J01670).
10-Formyltetrahydrofolate => Tetrahydrofolate. L-Methionyl-tRNA + 10-Formyltetrahydrofolate <=> Tetrahydrofolate + N-Formylmethionyl-tRNA (R03940, EC 2.1.2.9). Catalysed by methionyl-tRNA formyltransferase: fmt (NIES39_D00460).
10-Formyltetrahydrofolate <=> Tetrahydrofolate. 10-Formyltetrahydrofolate + 5'-Phosphoribosylglycinamide <=> Tetrahydrofolate + 5'-Phosphoribosyl-N-formylglycinamide (R04325, EC 2.1.2.2). Catalysed by phosphoribosylglycinamide formyltransferase 1: purN.
10-Formyltetrahydrofolate <=> Tetrahydrofolate. 10-Formyltetrahydrofolate + 1-(5'-Phosphoribosyl)-5-amino-4-imidazolecarboxamide <=> Tetrahydrofolate + 1-(5'-Phosphoribosyl)-5-formamido-4-imidazolecarboxamide (R04560, EC 2.1.2.3). Catalysed by phosphoribosylaminoimidazolecarboxamide formyltransferase / IMP cyclohydrolase: purH (NIES39_D06170).

## Compounds on the reference map, across all species
Tetrahydrofolate; 5,10-Methylenetetrahydrofolate; 10-Formyltetrahydrofolate; Dihydrofolate; 5-Methyltetrahydrofolate; 5,10-Methenyltetrahydrofolate; Folate; 5-Formiminotetrahydrofolate; Folinic acid

## Modules complete in this genome
Glycine cleavage system (M00621)

## Related pathways
Folate biosynthesis
